Carbon fixation pathways in prokaryotes - Mongoliitalea daihaiensis
KEGG pathway mda00720
Organism: Mongoliitalea daihaiensis (Prokaryotes > Bacteria > Bacteroidota > Mongoliitalea)
Derived from the reference map by orthology, which does not show that the pathway is active here.
Class: Metabolism > Energy metabolism

## Phosphate acetyltransferase-acetate kinase pathway, acetyl-CoA => acetate (module M00579, complete in this genome)
Step 1: Acetyl-CoA <=> Acetyl phosphate. Acetyl-CoA + Orthophosphate <=> CoA + Acetyl phosphate (R00230, EC 2.3.1.8). Catalysed by phosphate acetyltransferase: pta (IPZ59_20195).
Step 2: Acetyl phosphate <=> Acetate. ATP + Acetate <=> ADP + Acetyl phosphate (R00315, EC 2.7.2.1). Catalysed by acetate kinase: IPZ59_20190.

## Reductive citrate cycle (Arnon-Buchanan cycle) (module M00173, partly present)
Step 1: Acetyl-CoA => Pyruvate. Reaction R01196 or R10866. No gene is listed for this step.
Step 2: Pyruvate => Phosphoenolpyruvate. ATP + Pyruvate + H2O <=> AMP + Phosphoenolpyruvate + Orthophosphate (R00199, EC 2.7.9.2). Catalysed by pyruvate, water dikinase: IPZ59_19525, ppsA (IPZ59_20180).
Step 3: Phosphoenolpyruvate => Oxaloacetate. Orthophosphate + Oxaloacetate <=> H2O + Phosphoenolpyruvate + CO2 (R00345, EC 4.1.1.31). Catalysed by phosphoenolpyruvate carboxylase: IPZ59_14760, IPZ59_16760.
Step 4: Oxaloacetate => (S)-Malate. (S)-Malate + NAD+ <=> Oxaloacetate + NADH + H+ (R00342, EC 1.1.1.37). Catalysed by malate dehydrogenase: mdh (IPZ59_02295).
Step 5: (S)-Malate <=> Fumarate. (S)-Malate <=> Fumarate + H2O (R01082, EC 4.2.1.2). Catalysed by fumarate hydratase, class II: fumC (IPZ59_05905).
Step 6: Fumarate <=> Succinate. Quinone + Succinate <=> Hydroquinone + Fumarate (R02164, EC 1.3.5.1). Catalysed by succinate dehydrogenase flavoprotein subunit: IPZ59_00720, IPZ59_11870; succinate dehydrogenase iron-sulfur subunit: IPZ59_00715, IPZ59_11865; succinate dehydrogenase cytochrome b subunit: IPZ59_00725.
Step 7: Succinate => Succinyl-CoA. ATP + Succinate + CoA <=> ADP + Orthophosphate + Succinyl-CoA (R00405, EC 6.2.1.5). Catalysed by succinyl-CoA synthetase alpha subunit: sucD (IPZ59_19840); succinyl-CoA synthetase beta subunit: sucC (IPZ59_16380).
Step 8: Succinyl-CoA => 2-Oxoglutarate. Reaction R01197. No gene is listed for this step.
Step 9: 2-Oxoglutarate => Isocitrate. Isocitrate + NADP+ <=> 2-Oxoglutarate + CO2 + NADPH + H+ (R00267, EC 1.1.1.42). Catalysed by isocitrate dehydrogenase: IPZ59_10750, IPZ59_19615.
Step 10: Isocitrate => cis-Aconitate. Isocitrate <=> cis-Aconitate + H2O (R01900, EC 4.2.1.3). Catalysed by aconitate hydratase A / 2-methylisocitrate dehydratase: IPZ59_18860.
Step 11: cis-Aconitate => Citrate. Citrate <=> cis-Aconitate + H2O (R01325, EC 4.2.1.3). Catalysed by aconitate hydratase A / 2-methylisocitrate dehydratase: IPZ59_18860.
Step 12: Citrate => (3S)-Citryl-CoA. Reaction R01322. No gene is listed for this step.
Step 13: (3S)-Citryl-CoA => Oxaloacetate + Acetyl-CoA. Reaction R00354. No gene is listed for this step.

## Further reactions
* Acetyl-CoA => Malonyl-CoA. ATP + Acetyl-CoA + HCO3- <=> ADP + Orthophosphate + Malonyl-CoA (R00742, EC 6.4.1.2). Catalysed by acetyl-CoA carboxylase, biotin carboxylase subunit: accC (IPZ59_17480); acetyl-CoA carboxylase carboxyl transferase subunit alpha: IPZ59_13865; acetyl-CoA carboxylase carboxyl transferase subunit beta: IPZ59_05510; acetyl-CoA carboxylase biotin carboxyl carrier protein: accB (IPZ59_17475).
* (S)-Methylmalonyl-CoA => (R)-Methylmalonyl-CoA. (R)-Methylmalonyl-CoA <=> (S)-Methylmalonyl-CoA (R02765, EC 5.1.99.1). Catalysed by methylmalonyl-CoA/ethylmalonyl-CoA epimerase: mce (IPZ59_17795).
* (R)-Methylmalonyl-CoA <=> Succinyl-CoA (R00833, EC 5.4.99.2). Catalysed by methylmalonyl-CoA mutase: scpA (IPZ59_19745), IPZ59_19750.
* Acetoacetyl-CoA => Acetyl-CoA. 2 Acetyl-CoA <=> CoA + Acetoacetyl-CoA (R00238, EC 2.3.1.9). Catalysed by acetyl-CoA C-acetyltransferase: IPZ59_13945.
* Formate + Tetrahydrofolate => 10-Formyltetrahydrofolate. Tetrahydrofolate + Formate + ATP <=> ADP + Orthophosphate + 10-Formyltetrahydrofolate (R00943, EC 6.3.4.3). Catalysed by formate--tetrahydrofolate ligase: IPZ59_12805.
* 10-Formyltetrahydrofolate => 5,10-Methenyltetrahydrofolate. 5,10-Methenyltetrahydrofolate + H2O <=> 10-Formyltetrahydrofolate + H+ (R01655, EC 3.5.4.9). Catalysed by methylenetetrahydrofolate dehydrogenase (NADP+) / methenyltetrahydrofolate cyclohydrolase: IPZ59_20035.
* 5,10-Methenyltetrahydrofolate => 5,10-Methylenetetrahydrofolate. 5,10-Methylenetetrahydrofolate + NADP+ <=> 5,10-Methenyltetrahydrofolate + NADPH (R01220, EC 1.5.1.5). Catalysed by methylenetetrahydrofolate dehydrogenase (NADP+) / methenyltetrahydrofolate cyclohydrolase: IPZ59_20035.
* 5,10-Methylenetetrahydrofolate => 5-Methyltetrahydrofolate. 5-Methyltetrahydrofolate + NAD+ <=> 5,10-Methylenetetrahydrofolate + NADH + H+ (R07168, EC 1.5.1.54). Catalysed by methylenetetrahydrofolate reductase (NADH): metF (IPZ59_13010).
* Acetate => Acetyl-CoA. ATP + Acetate + CoA <=> AMP + Diphosphate + Acetyl-CoA (R00235, EC 6.2.1.1). Catalysed by acetyl-CoA synthetase: acs (IPZ59_06290).

## Modules complete in this genome
* Phosphate acetyltransferase-acetate kinase pathway, acetyl-CoA => acetate (M00579)
